One subsystem of EMBL GEMs Novibacillus thermophilus SG 1, a genome-scale metabolic model of Novibacillus thermophilus SG 1: 6 reactions and 5 genes.
The model file names no subsystems; reactions are grouped by the subsystem or pathway that their identifiers have in BiGG, VMH, KEGG or MetaCyc, so a group may be only a fragment of its pathway.

1. Acetyl CoA C acyltransferase  decanoyl CoA, EC 2.3.1.16
   Acetyl-CoA + Decanoyl CoA ⇌ 3-Oxododecanoyl-CoA + CoA  (cytosol)

2. Acetyl CoA C acyltransferase  dodecanoyl CoA
   Acetyl-CoA + Dodecanoyl CoA n C120CoA ⇌ 3-Oxotetradecanoyl-CoA + CoA  (cytosol)

3. Acyl CoA dehydrogenase  2 methylbutnoyl CoA, EC 1.3.99.2
   O2 + 2 2-Methylbutanoyl-CoA → 2 H2O + 2 Trans-2-Methylbut-2-enoyl-CoA  (cytosol)
   Genes: WP_077718752.1 or WP_077719686.1

4. Acyl CoA dehydrogenase  decanoyl CoA, EC 1.1.1, 1.3.99.3
   NAD+ + Decanoyl CoA ⇌ Trans-Dec-2-enoyl-CoA + H+ + NADH  (cytosol)
   Genes: WP_077721085.1 or WP_077721086.1

5. Acyl CoA dehydrogenase  dodecanoyl CoA
   NAD+ + Dodecanoyl CoA n C120CoA ⇌ H+ + NADH + Trans Dodec 2 enoyl CoA  (cytosol)
   Genes: WP_077721085.1 or WP_077721086.1

6. 3 hydroxyacyl CoA dehydrogenase
   NAD+ + 3-Hydroxy-2-methylpropanoate → H+ + NADH + S Methylmalonate semialdehyde  (cytosol)
   Genes: WP_077719685.1

Subsystem: Lipids